A KEGG organism pathway
Organism: Ereboglobus luteus (Prokaryotes > Bacteria > Verrucomicrobiota > Ereboglobus)
Derived from the reference map by orthology, which does not show that the pathway is active here.

## Reaction sequence 1
1. Phosphatidate => CDP-diacylglycerol. CTP + Phosphatidate <=> Diphosphate + CDP-diacylglycerol (R01799, EC 2.7.7.41). Catalysed by phosphatidate cytidylyltransferase: CKA38_09795.
2. CDP-diacylglycerol => Phosphatidylserine. CDP-diacylglycerol + L-Serine <=> CMP + Phosphatidylserine (R01800, EC 2.7.8.8). Catalysed by CDP-diacylglycerol---serine O-phosphatidyltransferase: pssA (CKA38_05005).
3. Phosphatidylserine => Phosphatidylethanolamine. Phosphatidylserine <=> Phosphatidylethanolamine + CO2 (R02055, EC 4.1.1.65). Catalysed by phosphatidylserine decarboxylase: psd (CKA38_03155).

## Further reactions
* Phosphatidylcholine => 1-Acyl-sn-glycero-3-phosphocholine. Phosphatidylcholine + H2O <=> 1-Acyl-sn-glycero-3-phosphocholine + Fatty acid (R01315, EC 3.1.1.4). Catalysed by phospholipase A1/A2: CKA38_02510.
* Phosphatidylcholine => 2-Acyl-sn-glycero-3-phosphocholine. Phosphatidylcholine + H2O <=> 2-Acyl-sn-glycero-3-phosphocholine + Fatty acid (R01316, EC 3.1.1.32). Catalysed by phospholipase A1/A2: CKA38_02510.
* sn-Glycero-3-phosphocholine => sn-Glycerol 3-phosphate + Choline. sn-Glycero-3-phosphocholine + H2O <=> Choline + sn-Glycerol 3-phosphate (R01030, EC 3.1.4.46). Catalysed by glycerophosphoryl diester phosphodiesterase: CKA38_05540, CKA38_05545, CKA38_07355, CKA38_09050, CKA38_09145, CKA38_09185, CKA38_13425.
* sn-Glycerol 3-phosphate <=> Glycerone phosphate. sn-Glycerol 3-phosphate + NAD+ <=> Glycerone phosphate + NADH + H+ (R00842, EC 1.1.1.94). Catalysed by glycerol-3-phosphate dehydrogenase (NAD(P)+): CKA38_03805, CKA38_10430.
* 1-Acyl-sn-glycerol 3-phosphate => Phosphatidate. Phosphatidate + CoA <=> 1-Acyl-sn-glycerol 3-phosphate + Acyl-CoA (R02241, EC 2.3.1.51). Catalysed by 1-acyl-sn-glycerol-3-phosphate acyltransferase: CKA38_01190.
* Glycerone phosphate => sn-Glycerol 1-phosphate. sn-Glycerol 1-phosphate + NAD+ <=> Glycerone phosphate + NADH + H+ (R05679, EC 1.1.1.261). Catalysed by glycerol-1-phosphate dehydrogenase [NAD(P)+]: CKA38_05555, CKA38_06640, CKA38_10470.
* Glycerone phosphate => sn-Glycerol 1-phosphate. sn-Glycerol 1-phosphate + NADP+ <=> Glycerone phosphate + NADPH + H+ (R05680, EC 1.1.1.261). Catalysed by glycerol-1-phosphate dehydrogenase [NAD(P)+]: CKA38_05555, CKA38_06640, CKA38_10470.
* sn-Glycerol 3-phosphate <=> Glycerone phosphate. sn-Glycerol 3-phosphate + NADP+ <=> Glycerone phosphate + NADPH + H+ (R00844, EC 1.1.1.94). Catalysed by glycerol-3-phosphate dehydrogenase (NAD(P)+): CKA38_03805, CKA38_10430.
* sn-Glycerol 3-phosphate <=> Glycerone phosphate. sn-Glycerol 3-phosphate + FAD <=> Glycerone phosphate + FADH2 (R00848, EC 1.1.5.3). Catalysed by glycerol-3-phosphate dehydrogenase: CKA38_06650.
* sn-Glycerol 3-phosphate => 1-Acyl-sn-glycerol 3-phosphate. Acyl phosphate + sn-Glycerol 3-phosphate <=> 1-Acyl-sn-glycerol 3-phosphate + Orthophosphate (R12241, EC 2.3.1.275). Catalysed by acyl phosphate:glycerol-3-phosphate acyltransferase: CKA38_02480, plsY (CKA38_06975).
* Phosphatidylserine => 2-Acyl-sn-glycero-3-phosphoserine. Phosphatidylserine + H2O <=> 2-Acyl-sn-glycero-3-phosphoserine + Fatty acid (R04034, EC 3.1.1.32). Catalysed by phospholipase A1/A2: CKA38_02510.
* Phosphatidylethanolamine => 1-Acyl-sn-glycero-3-phosphoethanolamine. Phosphatidylethanolamine + H2O <=> 1-Acyl-sn-glycero-3-phosphoethanolamine + Fatty acid (R02053, EC 3.1.1.4). Catalysed by phospholipase A1/A2: CKA38_02510.
* sn-Glycero-3-phosphoethanolamine => Ethanolamine + sn-Glycerol 3-phosphate. sn-Glycero-3-phosphoethanolamine + H2O <=> Ethanolamine + sn-Glycerol 3-phosphate (R01470, EC 3.1.4.46). Catalysed by glycerophosphoryl diester phosphodiesterase: CKA38_05540, CKA38_05545, CKA38_07355, CKA38_09050, CKA38_09145, CKA38_09185, CKA38_13425.
* Phosphatidylethanolamine => 2-Acyl-sn-glycero-3-phosphoethanolamine. Phosphatidylethanolamine + H2O <=> 2-Acyl-sn-glycero-3-phosphoethanolamine + Fatty acid (R02054, EC 3.1.1.32). Catalysed by phospholipase A1/A2: CKA38_02510.
* 2-Acyl-sn-glycero-3-phosphoethanolamine => Phosphatidylethanolamine. Acyl-[acyl-carrier protein] + 2-Acyl-sn-glycero-3-phosphoethanolamine <=> Acyl-carrier protein + Phosphatidylethanolamine (R04864, EC 2.3.1.40). Catalysed by acyl-[acyl-carrier-protein]-phospholipid O-acyltransferase / long-chain-fatty-acid--[acyl-carrier-protein] ligase: CKA38_06360, CKA38_12270.
* CDP-diacylglycerol => Phosphatidylglycerophosphate. CDP-diacylglycerol + sn-Glycerol 3-phosphate <=> CMP + Phosphatidylglycerophosphate (R01801, EC 2.7.8.5). Catalysed by CDP-diacylglycerol---glycerol-3-phosphate 3-phosphatidyltransferase: pgsA (CKA38_00240).
* Phosphatidylglycerophosphate => Phosphatidylglycerol. Phosphatidylglycerophosphate + H2O <=> Phosphatidylglycerol + Orthophosphate (R02029, EC 3.1.3.27). Catalysed by phosphatidylglycerophosphatase A: CKA38_00245; phosphatidylglycerophosphatase B: CKA38_03875.
* Phosphatidylglycerol => Cardiolipin. 2 Phosphatidylglycerol <=> Cardiolipin + Glycerol (R07390, EC 2.7.8.-). Catalysed by cardiolipin synthase A/B: cls (CKA38_03775).
* Phosphatidylglycerol => Cardiolipin. Phosphatidylglycerol + Phosphatidylethanolamine <=> Cardiolipin + Ethanolamine (R11062, EC 2.7.8.-). Catalysed by cardiolipin synthase C: CKA38_14975.

The pathway described above: Glycerophospholipid metabolism - Ereboglobus luteus
KEGG pathway elut00564
Class: Metabolism > Lipid metabolism

## Modules complete in this genome
* Phosphatidylethanolamine (PE) biosynthesis, PA => PS => PE (M00093)
